Organism: Homo sapiens

Components:
- OXT (Oxytocin-neurophysin 1 proprotein, UniProt P01178)
- SHC1 (SHC-transforming protein 1, UniProt P29353)
- ALK (ALK tyrosine kinase receptor, UniProt Q9UM73)

hu.MAP: huMAP3_14845.1
Evidence: machine learning method evidence used in automatic assertion (ECO:0008004)

Complex: Predicted complex ALK-OXT-SHC1
Complex Portal accession: CPX-15424